Peptidoglycan biosynthesis in Marinobacter vulgaris

Class: Cell wall biogenesis. Proteins placed by automatic annotation (unreviewed entries).

Member: D-alanine--D-alanine ligase (EC 6.3.2.4). Genes: ddl (DIT71_11480, A0A2V3ZLT9)
  2 D-alanine + ATP = D-alanyl-D-alanine + ADP + phosphate + H(+) [RHEA:11224]
Member: UDP-N-acetylmuramate dehydrogenase (EC 1.3.1.98). Genes: murB (DIT71_09880, A0A2V3ZIS0)
  UDP-N-acetyl-alpha-D-muramate + NADP(+) = UDP-N-acetyl-3-O-(1-carboxyvinyl)-alpha-D-glucosamine + NADPH + H(+) [RHEA:12248]
Member: glutamate racemase (EC 5.1.1.3). Genes: murI (DIT71_12305, A0A2V3ZIU3)
  L-glutamate = D-glutamate [RHEA:12813]
Member: UDP-N-acetylmuramoyl-L-alanine--D-glutamate ligase (EC 6.3.2.9). Genes: murD (DIT71_11460, A0A2V3ZIE1)
  UDP-N-acetyl-alpha-D-muramoyl-L-alanine + D-glutamate + ATP = UDP-N-acetyl-alpha-D-muramoyl-L-alanyl-D-glutamate + ADP + phosphate + H(+) [RHEA:16429]
Member: UDP-N-acetylglucosamine 1-carboxyvinyltransferase (EC 2.5.1.7). Genes: murA (DIT71_15080, A0A2V3ZHB8)
  phosphoenolpyruvate + UDP-N-acetyl-alpha-D-glucosamine = UDP-N-acetyl-3-O-(1-carboxyvinyl)-alpha-D-glucosamine + phosphate [RHEA:18681]
Member: UDP-N-acetylmuramate--L-alanine ligase (EC 6.3.2.8). Genes: murC (DIT71_11475, A0A2V3ZIE9)
  UDP-N-acetyl-alpha-D-muramate + L-alanine + ATP = UDP-N-acetyl-alpha-D-muramoyl-L-alanine + ADP + phosphate + H(+) [RHEA:23372]
Member: UDP-N-acetylmuramoyl-L-alanyl-D-glutamate--2,6-diaminopimelate ligase (EC 6.3.2.13). Genes: murE (DIT71_11445, A0A2V3ZIV0)
  UDP-N-acetyl-alpha-D-muramoyl-L-alanyl-D-glutamate + meso-2,6-diaminopimelate + ATP = UDP-N-acetyl-alpha-D-muramoyl-L-alanyl-gamma-D-glutamyl-meso-2,6-diaminopimelate + ADP + phosphate + H(+) [RHEA:23676]
Member: peptidoglycan glycosyltransferase (EC 2.4.99.28). Genes: mrcB (DIT71_16795, A0A2V3ZF19), mtgA (DIT71_14090, A0A2V3ZHI2), mrdB (DIT71_11670, A0A2V3ZIH8), DIT71_15695 (A0A2V3ZJT7), ftsW (DIT71_11465, A0A2V3ZL16)
  [GlcNAc-(1->4)-Mur2Ac(oyl-L-Ala-gamma-D-Glu-L-Lys-D-Ala-D-Ala)](n)-di-trans,octa-cis-undecaprenyl diphosphate + beta-D-GlcNAc-(1->4)-Mur2Ac(oyl-L-Ala-gamma-D-Glu-L-Lys-D-Ala-D-Ala)-di-trans,octa-cis-undecaprenyl diphosphate = [GlcNAc-(1->4)-Mur2Ac(oyl-L-Ala-gamma-D-Glu-L-Lys-D-Ala-D-Ala)](n+1)-di-trans,octa-cis-undecaprenyl diphosphate + di-trans,octa-cis-undecaprenyl diphosphate + H(+) [RHEA:23708]
Member: UDP-N-acetylmuramoyl-tripeptide--D-alanyl-D-alanine ligase (EC 6.3.2.10). Genes: murF (DIT71_11450, A0A2V3ZWS4)
  D-alanyl-D-alanine + UDP-N-acetyl-alpha-D-muramoyl-L-alanyl-gamma-D-glutamyl-meso-2,6-diaminopimelate + ATP = UDP-N-acetyl-alpha-D-muramoyl-L-alanyl-gamma-D-glutamyl-meso-2,6-diaminopimeloyl-D-alanyl-D-alanine + ADP + phosphate + H(+) [RHEA:28374]
Member: phospho-N-acetylmuramoyl-pentapeptide-transferase (EC 2.7.8.13). Genes: mraY (DIT71_11455, A0A2V3ZH49)
  UDP-N-acetyl-alpha-D-muramoyl-L-alanyl-gamma-D-glutamyl-meso-2,6-diaminopimeloyl-D-alanyl-D-alanine + di-trans,octa-cis-undecaprenyl phosphate = di-trans,octa-cis-undecaprenyl diphospho-N-acetyl-alpha-D-muramoyl-L-alanyl-D-glutamyl-meso-2,6-diaminopimeloyl-D-alanyl-D-alanine + UMP [RHEA:28386]
Member: undecaprenyldiphospho-muramoylpentapeptide beta-N-acetylglucosaminyltransferase (EC 2.4.1.227). Genes: murG (DIT71_11470, A0A2V3ZHK7)
  di-trans,octa-cis-undecaprenyl diphospho-N-acetyl-alpha-D-muramoyl-L-alanyl-D-glutamyl-meso-2,6-diaminopimeloyl-D-alanyl-D-alanine + UDP-N-acetyl-alpha-D-glucosamine = di-trans,octa-cis-undecaprenyl diphospho-[N-acetyl-alpha-D-glucosaminyl-(1->4)]-N-acetyl-alpha-D-muramoyl-L-alanyl-D-glutamyl-meso-2,6-diaminopimeloyl-D-alanyl-D-alanine + UDP + H(+) [RHEA:31227]
Other members. Genes: mviN (DIT71_15860, A0A2V3ZG94), mrdA (DIT71_11665, A0A2V3ZH88), DIT71_11685 (A0A2V3ZHP7), ftsI (DIT71_11440, A0A2V3ZIH9), DIT71_10725 (A0A2V3ZKV1), DIT71_05145 (A0A2V3ZN81), DIT71_05120 (A0A2V3ZPF0)
